Organism: Saccharomonospora glauca K62. Proteins placed by automatic annotation (unreviewed entries).

Sub-pathway: UDP from UMP (UMPK route)
Step 1 of 1: UMP kinase (EC 2.7.4.22). Genes: pyrH (SacglDRAFT_01078, I1CZ88)
  UMP + ATP = UDP + ADP [RHEA:24400]

Sub-pathway: CTP from UDP
Step 2 of 2: CTP synthase (glutamine hydrolyzing) (EC 6.3.4.2). Genes: pyrG (SacglDRAFT_02853, I1D464)
  UTP + L-glutamine + ATP + H2O = CTP + L-glutamate + ADP + phosphate + 2 H(+) [RHEA:26426]
  UTP + NH4(+) + ATP = CTP + ADP + phosphate + 2 H(+) [RHEA:16597]
  L-glutamine + H2O = L-glutamate + NH4(+) [RHEA:15889]

Pathway: CTP biosynthesis via de novo pathway (pyrimidine metabolism) in Saccharomonospora glauca K62.
